Organism: Lotus japonicus
Source: MapMan bin assignment (PLAZA 5.0)

Genes assigned to this bin (4):
Lj1g0023672, Lj2g0007137, Lj4g0000507, Lj2g0017020

MapMan bin: Protein biosynthesis > ribosome biogenesis > large ribosomal subunit (LSU) > LSU proteome > component RPL8
Identifier: 17.1.2.1.7
Parent bin: Protein biosynthesis > ribosome biogenesis > large ribosomal subunit (LSU) > LSU proteome
